Organism: Erigeron canadensis
Source: MapMan bin assignment (PLAZA 5.0)

Genes assigned to this bin (1):
- ECA248G1944

MapMan bin: DNA damage response > base excision repair (BER) > DNA ligase (LIG1)
Identifier: 14.5.5
Parent bin: DNA damage response > base excision repair (BER)
